Coenzyme A biosynthesis in Methanolobus zinderi

Class: Cofactor biosynthesis. Proteins placed by automatic annotation (unreviewed entries).

Sub-pathway: CoA from (R)-pantothenate
Step 3 of 5: phosphopantothenoylcysteine decarboxylase (EC 4.1.1.36); phosphopantothenate--cysteine ligase (CTP) (EC 6.3.2.5). Genes: coaBC (HWN40_03495, A0A7D5J831)
  N-[(R)-4-phosphopantothenoyl]-L-cysteine + H(+) = (R)-4'-phosphopantetheine + CO2 [RHEA:16793]
  (R)-4'-phosphopantothenate + L-cysteine + CTP = N-[(R)-4-phosphopantothenoyl]-L-cysteine + CMP + diphosphate + H(+) [RHEA:19397]
Step 4 of 5: pantetheine-phosphate adenylyltransferase (EC 2.7.7.3). Genes: coaD (HWN40_11770, A0A7D5E904)
  (R)-4'-phosphopantetheine + ATP + H(+) = 3'-dephospho-CoA + diphosphate [RHEA:19801]

Not placed at a step:
Member: aspartate 1-decarboxylase (EC 4.1.1.11); tyrosine decarboxylase (EC 4.1.1.25). Genes: mfnA (HWN40_01010, A0A7D5J7D3)
  L-aspartate + H(+) = beta-alanine + CO2 [RHEA:19497]
  L-tyrosine + H(+) = tyramine + CO2 [RHEA:14345]
Member: 4-phosphopantoate--beta-alanine ligase (EC 6.3.2.36). Genes: HWN40_03485 (A0A7D5I3I2)
  (R)-4-phosphopantoate + beta-alanine + ATP = (R)-4'-phosphopantothenate + AMP + diphosphate + H(+) [RHEA:27930]
Member: pantoate kinase (EC 2.7.1.169). Genes: HWN40_03490 (A0A7D5IAY6)
  (R)-pantoate + ATP = (R)-4-phosphopantoate + ADP + H(+) [RHEA:28246]
Member: GTP-dependent dephospho-CoA kinase (EC 2.7.1.237). Genes: HWN40_03670 (A0A7D5I5Q8)
  3'-dephospho-CoA + GTP = GDP + CoA + H(+) [RHEA:61156]
